UDP-N-acetyl-alpha-D-glucosamine biosynthesis in Falsigemmobacter intermedius

Class: Nucleotide-sugar biosynthesis. Proteins placed by automatic annotation (unreviewed entries).

Sub-pathway: UDP-N-acetyl-alpha-D-glucosamine from N-acetyl-alpha-D-glucosamine 1-phosphate
Step 1 of 1: UDP-N-acetylglucosamine diphosphorylase (EC 2.7.7.23); glucosamine-1-phosphate N-acetyltransferase (EC 2.3.1.157). Genes: glmU (EP867_14445, A0A444M928)
  N-acetyl-alpha-D-glucosamine 1-phosphate + UTP + H(+) = UDP-N-acetyl-alpha-D-glucosamine + diphosphate [RHEA:13509]
  alpha-D-glucosamine 1-phosphate + acetyl-CoA = N-acetyl-alpha-D-glucosamine 1-phosphate + CoA + H(+) [RHEA:13725]
